RNA processing > RNA modification > pseudouridylation
Erigeron canadensis, MapMan bin assignment (PLAZA 5.0)

Identifier: 16.5.3
Parent bin: RNA processing > RNA modification
Child terms with annotated genes: RNA processing > RNA modification > pseudouridylation > tRNA pseudouridine synthase (TruA) (7); RNA processing > RNA modification > pseudouridylation > tRNA pseudouridine synthase (TruB) (1); RNA processing > RNA modification > pseudouridylation > tRNA pseudouridine synthase (TruD) (1); RNA processing > RNA modification > pseudouridylation > dual-specificity tRNA/rRNA pseudouridine synthase (RluA) (8); RNA processing > RNA modification > pseudouridylation > tRNA pseudouridine synthase (Pus10) (1)

RNA processing > RNA modification > pseudouridylation > tRNA pseudouridine synthase (TruA) (7):
- ECA247G0586
- ECA233G5482
- ECA247G4107
- ECA247G2911
- ECA233G3768
- ECA238G2008
- ECA236G1652

RNA processing > RNA modification > pseudouridylation > tRNA pseudouridine synthase (TruB) (1):
ECA232G1420

RNA processing > RNA modification > pseudouridylation > tRNA pseudouridine synthase (TruD) (1):
- ECA232G3974

RNA processing > RNA modification > pseudouridylation > dual-specificity tRNA/rRNA pseudouridine synthase (RluA) (8):
- ECA233G0118
- ECA248G2378
- ECA247G2912
- ECA232G4433
- ECA247G0704
- ECA240G1866
- ECA236G3720
- ECA234G3082

RNA processing > RNA modification > pseudouridylation > tRNA pseudouridine synthase (Pus10) (1):
ECA238G0937
